Phosphatidylethanolamine biosynthesis in Callorhinchus milii

Class: Phospholipid metabolism. Proteins placed by automatic annotation (unreviewed entries).

Sub-pathway: phosphatidylethanolamine from CDP-diacylglycerol
Step 2 of 2: phosphatidylserine decarboxylase (EC 4.1.1.65). Genes: PISD (V9KBN7)
  a 1,2-diacyl-sn-glycero-3-phospho-L-serine + H(+) = a 1,2-diacyl-sn-glycero-3-phosphoethanolamine + CO2 [RHEA:20828]

Not placed at a step:
Other members. Genes: V9KF94, V9KGH7, V9LH11, LOC103175582 (A0A4W3JXS2)
